A KEGG organism pathway
Organism: Saimiri boliviensis boliviensis (Bolivian squirrel monkey) (Eukaryotes > Animals > Mammals > Primates)
Genes are placed on KEGG's reference pathway by orthology. The organism may not use every step.

Interactions and regulation (reference wiring, genes placed by orthology)
TLR3 activates TICAM1.
TICAM1 activates TRAF3.
TRAF3 activates the complex of TBK1 + IKBKE.
The complex of TBK1 + IKBKE activates IRF7 and IRF3 by phosphorylation.
IRF7 indirectly activates IRF7 and the complex of IRF7 + IRF3.
IRF7 induces expression of IFNA13 group (IFNA13, IFNA21, 101032308 [IFNA], 101032622 [IFNA], 104649849 [IFNA], 101034105 [IFNA], 101034416 [IFNA]).
The complex of IRF7 + IRF3 activates EP300/CREBBP.
EP300/CREBBP induces expression of IFNB1.
IRF3 indirectly activates IRF3.
IRF3 activates EP300/CREBBP.
IFNB1 group (IFNB1, IFNA13, IFNA21, 101032308 [IFNA], 101032622 [IFNA], 104649849 [IFNA], 101034105 [IFNA], 101034416 [IFNA]) activates IFNAR1.
IFNAR1 activates JAK1 and TYK2.
JAK1 activates the complex of STAT2 + STAT1.
The complex of STAT2 + STAT1 binds IRF9.
IRF9 induces expression of IRF7 and EIF2AK2.
TYK2 activates the complex of STAT2 + STAT1.
FAS activates FADD.
FADD activates CASP8.
CASP8 activates BID.
BID activates BAX and BAK1.
BAK1 indirectly activates 101033270 [CYC]/101034412 [CYC].
101033270 [CYC]/101034412 [CYC] indirectly activates BAX.
101033270 [CYC]/101034412 [CYC] activates CASP9.
CASP9 activates CASP3.
MAPK14 group (MAPK14, MAPK13, MAPK12, MAPK11) binds MAP2K6 and MAPKAPK2.
MAPKAPK2 inhibits ZFP36 by phosphorylation.
ZFP36 indirectly activates IL6 and CSF2.
MAP2K6 binds MAPKAPK2.
MAPK14 group activates MAPKAPK2 by phosphorylation.
TNFRSF1A activates TRADD.
TRADD activates TRAF2.
TRAF2 activates CHUK/IKBKB/IKBKG.
CHUK/IKBKB/IKBKG phosphorylates NFKBIA.
NFKB1/RELA dissociates from NFKBIA.
The complex of ATG14 + PIK3C3 + BECN1/101040915 [BECN] activates MAP1LC3A/MAP1LC3C/MAP1LC3B.
ATG3 activates MAP1LC3A/MAP1LC3C/MAP1LC3B.
TP53 induces expression of CDKN1A.
CDKN1A inhibits CDK4/CDK6.
CDK4/CDK6 phosphorylates RB1.
RB1 dissociates from E2F1/E2F2/E2F3.
GNB1 group (GNB1, GNB2, GNB3, GNB4, GNB5, GNG2, GNG4, GNG5, GNG7, GNG11, GNG12, GNGT1, 101051683 [GNG12]) activates PIK3CG/PIK3R5/PIK3R6 and HRAS/KRAS/NRAS.
HRAS/KRAS/NRAS activates RAF1.
RAF1 activates MAP2K1/MAP2K2 by phosphorylation.
MAP2K1/MAP2K2 activates MAPK3/MAPK1 by phosphorylation.
MAPK3/MAPK1 activates HIF1A and FOS/JUN by phosphorylation.
HIF1A induces expression of VEGFA, 101048540 [CXCL1_2_3] and FGF2.
FOS/JUN induces expression of PDGFB, VEGFA, ANGPT2, 101048540 [CXCL1_2_3] and FGF2.
PIK3CG/PIK3R5/PIK3R6 indirectly activates PREX1.
PREX1 activates RAC1.
RAC1 indirectly activates MAPK8/MAPK9/MAPK10.
MAPK8/MAPK9/MAPK10 activates NFKB1/RELA.
NFKB1/RELA induces expression of IL6, CXCL8, 101048540 [CXCL1_2_3] and FGF2.
SYK activates HRAS/KRAS/NRAS, PIK3CA group (PIK3CA, PIK3CD, PIK3CB, PIK3R1, PIK3R2, PIK3R3) and PLCG2.
PIK3CA group activates Phosphatidylinositol-3,4,5-trisphosphate.
Phosphatidylinositol-3,4,5-trisphosphate activates AKT1/AKT3/AKT2.
AKT1/AKT3/AKT2 indirectly activates MTOR.
AKT1/AKT3/AKT2 activates CHUK/IKBKB/IKBKG by phosphorylation.
NFKBIA dissociates from NFKB1/RELA.
PLCG2 activates D-myo-Inositol 1,4,5-trisphosphate and Diacylglycerol.
D-myo-Inositol 1,4,5-trisphosphate activates ITPR1/ITPR2/ITPR3.
ITPR1/ITPR2/ITPR3 activates Calcium cation.
Calcium cation activates CALML4 group (CALML4, CALML6, CALM3, CALM2, CALML3, CALML5, CALM1, 101031785 [CALM]).
CALML4 group binds PPP3CC group (PPP3CC, PPP3CA, PPP3CB, PPP3R2, PPP3R1).
PPP3CC group activates NFATC2/NFATC3/NFATC4 by dephosphorylation.
NFATC2/NFATC3/NFATC4 induces expression of RCAN1, 101048540 [CXCL1_2_3] and FGF2.
PLCG1 activates D-myo-Inositol 1,4,5-trisphosphate and Diacylglycerol.
MAP2K4/MAP2K7 activates MAPK8/MAPK9/MAPK10.
MAPK8/MAPK9/MAPK10 activates FOS/JUN by phosphorylation.
GSK3B inhibits CTNNB1 by phosphorylation.
CTNNB1 activates TCF7 group (TCF7, TCF7L1, TCF7L2, LEF1).
TCF7 group induces expression of JUN, CREB1, CCND1 and MYC.

Genes
C3 (101044671): complement C3 [K03990]
TLR3 (101049918): toll-like receptor 3 [K05401]
TICAM1 (101041287): TIR domain-containing adapter molecule 1 [K05842]
TRAF3 (101043245): TNF receptor-associated factor 3 [K03174]
IKBKE (101027871): inhibitor of nuclear factor kappa-B kinase subunit epsilon isoform X1 [K07211; EC 2.7.11.10]
TBK1 (101053608): serine/threonine-protein kinase TBK1 [K05410; EC 2.7.11.10]
IRF7 (101034616): interferon regulatory factor 7 [K09447]
101032308: interferon alpha-8-like [K05414]
101032622: interferon alpha-2-like [K05414]
IFNA13 (101032943): interferon alpha-1/13 [K05414]
104649849: interferon alpha-5-like [K05414]
101034105: interferon alpha-8-like [K05414]
101034416: interferon alpha-5-like [K05414]
IFNA21 (101034728): interferon alpha-21 [K05414]
IRF3 (101033122): interferon regulatory factor 3 isoform X1 [K05411]
EP300 (101033803): histone acetyltransferase p300 [K04498; EC 2.3.1.48]
CREBBP (101050224): CREB-binding protein isoform X1 [K04498; EC 2.3.1.48]
IFNB1 (101035681): interferon beta [K05415]
IFNAR1 (101035044): interferon alpha/beta receptor 1 [K05130]
JAK1 (101031615): tyrosine-protein kinase JAK1 [K11217; EC 2.7.10.2]
TYK2 (101028662): non-receptor tyrosine-protein kinase TYK2 [K11219; EC 2.7.10.2]
STAT1 (101030811): signal transducer and activator of transcription 1-alpha/beta [K11220]
STAT2 (101029836): signal transducer and activator of transcription 2 [K11221]
IRF9 (101051991): LOW QUALITY PROTEIN: interferon regulatory factor 9 [K04693]
EIF2AK2 (101053943): interferon-induced, double-stranded RNA-activated protein kinase [K16195; EC 2.7.11.1]
MAPK14 (101037444): mitogen-activated protein kinase 14 isoform X1 [K04441; EC 2.7.11.24]
MAPK13 (101044137): mitogen-activated protein kinase 13 [K04441; EC 2.7.11.24]
MAPK12 (101040899): mitogen-activated protein kinase 12 isoform X1 [K04441; EC 2.7.11.24]
MAPK11 (101052690): mitogen-activated protein kinase 11 [K04441; EC 2.7.11.24]
MAPKAPK2 (101052249): MAP kinase-activated protein kinase 2 [K04443; EC 2.7.11.1]
MAP2K6 (101030219): dual specificity mitogen-activated protein kinase kinase 6 isoform X1 [K04433; EC 2.7.12.2]
ZFP36 (101034302): tristetraprolin [K15308]
IL6 (101034757): interleukin-6 [K05405]
CSF2 (101043583): granulocyte-macrophage colony-stimulating factor [K05427]
CCR3 (101054252): C-C chemokine receptor type 3 [K04178]
CCR5 (101029550): C-C chemokine receptor type 5 [K04180]
CCR1 (101037693): C-C chemokine receptor type 1 [K04176]
CCR4 (101034328): C-C chemokine receptor type 4 [K04179]
CCR8 (101047374): C-C chemokine receptor type 8 isoform X1 [K04183]
FAS (101035635): tumor necrosis factor receptor superfamily member 6 [K04390]
FADD (101046905): FAS-associated death domain protein [K02373]
CASP8 (101053601): caspase-8 isoform X1 [K04398; EC 3.4.22.61]
BID (101040331): BH3-interacting domain death agonist [K04726]
BAX (101050177): apoptosis regulator BAX [K02159]
BAK1 (101041291): bcl-2 homologous antagonist/killer [K14021]
101033270: cytochrome c [K08738]
101034412: cytochrome c [K08738]
CASP9 (101051525): caspase-9 isoform X1 [K04399; EC 3.4.22.62]
CASP3 (101029697): caspase-3 isoform X1 [K02187; EC 3.4.22.56]
TNFRSF1A (104649955): tumor necrosis factor receptor superfamily member 1A isoform X1 [K03158]
TRADD (101050794): tumor necrosis factor receptor type 1-associated DEATH domain protein isoform X1 [K03171]
TRAF2 (101035434): TNF receptor-associated factor 2 [K03173; EC 2.3.2.27]
CHUK (101044006): inhibitor of nuclear factor kappa-B kinase subunit alpha [K04467; EC 2.7.11.10]
IKBKB (101052971): inhibitor of nuclear factor kappa-B kinase subunit beta [K07209; EC 2.7.11.10]
IKBKG (101043425): NF-kappa-B essential modulator isoform X1 [K07210]
NFKBIA (101048714): NF-kappa-B inhibitor alpha [K04734]
NFKB1 (101035787): nuclear factor NF-kappa-B p105 subunit isoform X1 [K02580]
RELA (101035406): transcription factor p65 [K04735]
TP53 (101043647): cellular tumor antigen p53 [K04451]
CDKN1A (101041919): cyclin-dependent kinase inhibitor 1 isoform X2 [K06625]
CDK4 (101040767): cyclin-dependent kinase 4 [K02089; EC 2.7.11.22]
CDK6 (101040507): cyclin-dependent kinase 6 [K02091; EC 2.7.11.22]
RB1 (101038309): retinoblastoma-associated protein [K06618]
E2F1 (101029045): transcription factor E2F1 [K17454]
E2F2 (101042612): transcription factor E2F2 [K09389]
E2F3 (101034207): transcription factor E2F3 isoform X1 [K06620]
101042893: LOW QUALITY PROTEIN: saoe class I histocompatibility antigen, A alpha chain-like [K06751]
101043856: patr class I histocompatibility antigen, A-2 alpha chain-like [K06751]
101046108: HLA class I histocompatibility antigen, B-27 alpha chain-like [K06751]
104650390: class I histocompatibility antigen, B alpha chain-like [K06751]
104650398: putative HLA class I histocompatibility antigen, alpha chain H [K06751]
101032412: patr class I histocompatibility antigen, A-126 alpha chain-like isoform X1 [K06751]
101040674: patr class I histocompatibility antigen, A-2 alpha chain-like [K06751]
101041111: patr class I histocompatibility antigen, A-2 alpha chain-like [K06751]
101033054: class I histocompatibility antigen, Gogo-B*0103 alpha chain-like [K06751]
101040568: patr class I histocompatibility antigen, A-126 alpha chain-like isoform X1 [K06751]
101040877: class I histocompatibility antigen, Gogo-C*0202 alpha chain-like isoform X1 [K06751]
101044935: LOW QUALITY PROTEIN: popy class I histocompatibility antigen, alpha chain E [K06751]
101050220: LOW QUALITY PROTEIN: saoe class I histocompatibility antigen, A alpha chain-like [K06751]
101050865: patr class I histocompatibility antigen, A-2 alpha chain-like [K06751]
IFNGR1 (101054160): interferon gamma receptor 1 isoform X1 [K05132]
ICAM1 (101054438): intercellular adhesion molecule 1 [K06490]
CD86 (101043934): T-lymphocyte activation antigen CD86 isoform X1 [K05413]
MICB (101033901): MHC class I polypeptide-related sequence B [K07985]
101028387: MHC class I-related protein [K07985]
101038332: MHC class I-related protein [K07985]
CLEC2B (101041254): C-type lectin domain family 2 member B isoform X1 [K10071]
101035967: ubiquitin-like [K02927]
UBA52 (101039776): ubiquitin-60S ribosomal protein L40 [K02927]
RPS27A (101029100): ubiquitin-40S ribosomal protein S27a [K02977]
101031040: ubiquitin-like [K02977]
101040915: beclin-2-like [K08334]
BECN1 (101034503): beclin-1 isoform X2 [K08334]
ATG14 (101032849): beclin 1-associated autophagy-related key regulator [K17889]
PIK3C3 (101045444): phosphatidylinositol 3-kinase catalytic subunit type 3 [K00914; EC 2.7.1.137]
ATG3 (101046033): ubiquitin-like-conjugating enzyme ATG3 [K08343]
MAP1LC3A (101049912): microtubule-associated proteins 1A/1B light chain 3A [K10435]
MAP1LC3C (101047075): microtubule-associated proteins 1A/1B light chain 3C [K10435]
MAP1LC3B (101028665): microtubule-associated proteins 1A/1B light chain 3B [K10435]
GNB1 (101041488): guanine nucleotide-binding protein G(I)/G(S)/G(T) subunit beta-1 [K04536]
GNB2 (101050677): guanine nucleotide-binding protein G(I)/G(S)/G(T) subunit beta-2 [K04537]
GNB3 (101030203): guanine nucleotide-binding protein G(I)/G(S)/G(T) subunit beta-3 [K07825]
GNB4 (101030409): guanine nucleotide-binding protein subunit beta-4 isoform X1 [K04538]
GNB5 (101038619): guanine nucleotide-binding protein subunit beta-5 [K04539]
GNG2 (101041345): guanine nucleotide-binding protein G(I)/G(S)/G(O) subunit gamma-2 [K07826]
GNG4 (101030348): guanine nucleotide-binding protein G(I)/G(S)/G(O) subunit gamma-4 [K04541]
GNG5 (101037908): guanine nucleotide-binding protein G(I)/G(S)/G(O) subunit gamma-5 [K04542]
GNG7 (101030524): guanine nucleotide-binding protein G(I)/G(S)/G(O) subunit gamma-7 [K04543]
GNG11 (101044875): guanine nucleotide-binding protein G(I)/G(S)/G(O) subunit gamma-11 [K04546]
101051683: guanine nucleotide-binding protein G(I)/G(S)/G(O) subunit gamma-12 [K04347]
GNG12 (101046368): guanine nucleotide-binding protein G(I)/G(S)/G(O) subunit gamma-12 [K04347]
GNGT1 (101044114): guanine nucleotide-binding protein G(T) subunit gamma-T1 [K04548]
HRAS (101047663): GTPase HRas isoform X2 [K02833]
KRAS (101047035): GTPase KRas isoform X1 [K07827]
NRAS (101036877): GTPase NRas [K07828]
RAF1 (101054052): RAF proto-oncogene serine/threonine-protein kinase isoform X2 [K04366; EC 2.7.11.1]
MAP2K1 (101040361): dual specificity mitogen-activated protein kinase kinase 1 [K04368; EC 2.7.12.2]
MAP2K2 (101036151): dual specificity mitogen-activated protein kinase kinase 2 [K04369; EC 2.7.12.2]
MAPK3 (101038546): mitogen-activated protein kinase 3 [K04371; EC 2.7.11.24]
MAPK1 (101043202): mitogen-activated protein kinase 1 [K04371; EC 2.7.11.24]
HIF1A (101044689): hypoxia-inducible factor 1-alpha isoform X2 [K08268]
JUN (101043809): transcription factor AP-1 [K04448]
FOS (101046701): proto-oncogene c-Fos [K04379]
PIK3CG (101028650): phosphatidylinositol 4,5-bisphosphate 3-kinase catalytic subunit gamma isoform [K21289; EC 2.7.1.153]
PIK3R5 (101031169): phosphoinositide 3-kinase regulatory subunit 5 isoform X1 [K21290]
PIK3R6 (101033790): phosphoinositide 3-kinase regulatory subunit 6 [K21290]
PIK3CA (101029768): phosphatidylinositol 4,5-bisphosphate 3-kinase catalytic subunit alpha isoform [K00922; EC 2.7.1.153]
PIK3CD (101052779): phosphatidylinositol 4,5-bisphosphate 3-kinase catalytic subunit delta isoform isoform X1 [K00922; EC 2.7.1.153]
PIK3CB (101027982): phosphatidylinositol 4,5-bisphosphate 3-kinase catalytic subunit beta isoform isoform X1 [K00922; EC 2.7.1.153]
PIK3R1 (101032496): phosphatidylinositol 3-kinase regulatory subunit alpha isoform X1 [K02649]
PIK3R2 (101033359): phosphatidylinositol 3-kinase regulatory subunit beta [K02649]
PIK3R3 (101050592): phosphatidylinositol 3-kinase regulatory subunit gamma isoform X1 [K02649]
AKT1 (101034861): RAC-alpha serine/threonine-protein kinase [K04456; EC 2.7.11.1]
AKT3 (101045714): RAC-gamma serine/threonine-protein kinase isoform X1 [K04456; EC 2.7.11.1]
AKT2 (101040766): RAC-beta serine/threonine-protein kinase isoform X1 [K04456; EC 2.7.11.1]
MTOR (101047083): serine/threonine-protein kinase mTOR [K07203; EC 2.7.11.1]
PREX1 (101033919): phosphatidylinositol 3,4,5-trisphosphate-dependent Rac exchanger 1 protein isoform X2 [K12365]
RAC1 (101042808): ras-related C3 botulinum toxin substrate 1 [K04392]
MAPK8 (101039160): mitogen-activated protein kinase 8 isoform X1 [K04440; EC 2.7.11.24]
MAPK9 (101027742): mitogen-activated protein kinase 9 isoform X4 [K04440; EC 2.7.11.24]
MAPK10 (101048066): mitogen-activated protein kinase 10 isoform X1 [K04440; EC 2.7.11.24]
101044972: cell surface glycoprotein CD200 receptor 2 isoform X1 [K21668]
SYK (101031617): tyrosine-protein kinase SYK [K05855; EC 2.7.10.2]
SRC (101051959): proto-oncogene tyrosine-protein kinase Src isoform X1 [K05704; EC 2.7.10.2]
HCK (101032860): tyrosine-protein kinase HCK [K08893; EC 2.7.10.2]
LYN (101036887): tyrosine-protein kinase Lyn isoform X2 [K05854; EC 2.7.10.2]
MAP2K4 (101037589): dual specificity mitogen-activated protein kinase kinase 4 [K04430; EC 2.7.12.2]
MAP2K7 (101047840): dual specificity mitogen-activated protein kinase kinase 7 isoform X1 [K04431; EC 2.7.12.2]
PLCG2 (101030999): 1-phosphatidylinositol 4,5-bisphosphate phosphodiesterase gamma-2 [K05859; EC 3.1.4.11]
PLCG1 (101046976): LOW QUALITY PROTEIN: 1-phosphatidylinositol 4,5-bisphosphate phosphodiesterase gamma-1 [K01116; EC 3.1.4.11]
ITPR1 (101029556): inositol 1,4,5-trisphosphate receptor type 1 isoform X1 [K04958]
ITPR2 (101049881): inositol 1,4,5-trisphosphate receptor type 2 [K04959]
ITPR3 (101048916): inositol 1,4,5-trisphosphate receptor type 3 [K04960]
CALML4 (101036413): LOW QUALITY PROTEIN: calmodulin-like protein 4 [K02183]
101031785: calmodulin-alpha-like [K02183]
CALML6 (101041174): calmodulin-like protein 6 isoform X2 [K02183]
CALM3 (101029957): calmodulin [K02183]
CALM2 (101047982): calmodulin [K02183]
CALML3 (101039332): calmodulin-like protein 3 [K02183]
CALML5 (101039863): calmodulin-like protein 5 [K02183]
CALM1 (101049022): LOW QUALITY PROTEIN: calmodulin [K02183]
PPP3CC (101045514): serine/threonine-protein phosphatase 2B catalytic subunit gamma isoform isoform X4 [K04348; EC 3.1.3.16]
PPP3CA (101035788): serine/threonine-protein phosphatase 2B catalytic subunit alpha isoform isoform X1 [K04348; EC 3.1.3.16]
PPP3CB (101032266): serine/threonine-protein phosphatase 2B catalytic subunit beta isoform isoform X1 [K04348; EC 3.1.3.16]
PPP3R2 (101039659): calcineurin subunit B type 2 [K06268]
PPP3R1 (104650539): calcineurin subunit B type 1 [K06268]
NFATC2 (101049490): nuclear factor of activated T-cells, cytoplasmic 2 isoform X1 [K17332]
NFATC3 (101040060): nuclear factor of activated T-cells, cytoplasmic 3 isoform X1 [K17333]
NFATC4 (101043069): nuclear factor of activated T-cells, cytoplasmic 4 isoform X1 [K17334]
CXCL8 (101049298): interleukin-8 [K10030]
PTGS2 (101027603): prostaglandin G/H synthase 2 [K11987; EC 1.14.99.1]
101048540: C-X-C motif chemokine 2 [K05505]
RCAN1 (101028380): calcipressin-1 [K17901]
FGF2 (101030554): fibroblast growth factor 2 [K18497]
VEGFA (101032691): vascular endothelial growth factor A isoform X1 [K05448]
PDGFB (101043776): platelet-derived growth factor subunit B isoform X1 [K17386]
ANGPT2 (101044719): angiopoietin-2 isoform X2 [K05466]
IL6ST (101029979): interleukin-6 receptor subunit beta [K05060]
STAT3 (101049662): signal transducer and activator of transcription 3 [K04692]
GSK3B (101051107): glycogen synthase kinase-3 beta isoform X2 [K03083; EC 2.7.11.26]
CTNNB1 (101043327): catenin beta-1 isoform X1 [K02105]
TCF7 (101029076): LOW QUALITY PROTEIN: transcription factor 7 [K02620]
TCF7L1 (101033762): transcription factor 7-like 1 [K04490]
TCF7L2 (101037011): transcription factor 7-like 2 [K04491]
LEF1 (101047688): lymphoid enhancer-binding factor 1 isoform X1 [K04492]
CREB1 (101034085): cyclic AMP-responsive element-binding protein 1 isoform X1 [K05870]
CCND1 (101047858): G1/S-specific cyclin-D1 isoform X1 [K04503]
MYC (101047066): myc proto-oncogene protein isoform X2 [K04377]

Compounds on the reference map, across all species
Calcium cation; Diacylglycerol; Phosphatidylethanolamine; D-myo-Inositol 1,4,5-trisphosphate; Phosphatidylinositol-3,4,5-trisphosphate

The pathway described above: Kaposi sarcoma-associated herpesvirus infection - Saimiri boliviensis boliviensis (Bolivian squirrel monkey)
KEGG pathway sbq05167
Class: Human Diseases > Infectious disease: viral

Kaposi sarcoma-associated herpesvirus (KSHV), also known as human herpesvirus 8 (HHV-8), is the most recently identified human tumor virus, and is associated with the pathogenesis of Kaposi's sarcoma (KS), primary effusion lymphoma (PEL), and Multicentric Castleman's disease (MCD). Like all other herpesviruses, KSHV displays two modes of life cycle, latency and lytic replication, which are characterized by the patterns of viral gene expression. Genes expressed in latency (LANA, v-cyclin, v-FLIP, Kaposins A, B and C and viral miRNAs) are mainly thought to facilitate the establishment of life long latency in its host and survival against the host innate, and adaptive immune surveillance mechanisms. Among the viral proteins shown to be expressed during lytic replication are potent signaling molecules such as vGPCR, vIL6, vIRFs, vCCLs, K1 and K15, which have been implicated experimentally in the angiogenic and inflammatory phenotype observed in KS lesions. Several of these latent viral and lytic proteins are known to transform host cells, linking KSHV with the development of severe human malignancies.

Related pathways
MAPK signaling pathway; NF-kappa B signaling pathway; Cell cycle; p53 signaling pathway; Autophagy - animal; Endocytosis; PI3K-Akt signaling pathway; Apoptosis; Wnt signaling pathway; Complement and coagulation cascades; Toll-like receptor signaling pathway; JAK-STAT signaling pathway; Natural killer cell mediated cytotoxicity; TNF signaling pathway
